UMP biosynthesis via de novo pathway in Mycolicibacterium bacteremicum

Class: Pyrimidine metabolism. Proteins placed by automatic annotation (unreviewed entries).

Sub-pathway: (S)-dihydroorotate from bicarbonate
Step 1 of 3: carbamoyl-phosphate synthase (glutamine-hydrolyzing) (EC 6.3.5.5); glutaminase (EC 3.5.1.2). Genes: carA (BST17_17870, A0A1W9YUR8)
  hydrogencarbonate + L-glutamine + 2 ATP + H2O = carbamoyl phosphate + L-glutamate + 2 ADP + phosphate + 2 H(+) [RHEA:18633]
  L-glutamine + H2O = L-glutamate + NH4(+) [RHEA:15889]
Step 1 of 3: carbamoyl-phosphate synthase (glutamine-hydrolyzing) (EC 6.3.5.5); carbamoyl-phosphate synthase (ammonia) (EC 6.3.4.16). Genes: carB (BST17_17875, A0A1W9YUI8)
  hydrogencarbonate + L-glutamine + 2 ATP + H2O = carbamoyl phosphate + L-glutamate + 2 ADP + phosphate + 2 H(+) [RHEA:18633]
  hydrogencarbonate + NH4(+) + 2 ATP = carbamoyl phosphate + 2 ADP + phosphate + 2 H(+) [RHEA:18029]
Step 2 of 3: aspartate carbamoyltransferase (EC 2.1.3.2). Genes: pyrB (BST17_17855, A0A1W9YUK6)
  carbamoyl phosphate + L-aspartate = N-carbamoyl-L-aspartate + phosphate + H(+) [RHEA:20013]
Step 3 of 3: dihydroorotase (EC 3.5.2.3). Genes: pyrC (BST17_17860, A0A1W9YUI4)
  (S)-dihydroorotate + H2O = N-carbamoyl-L-aspartate + H(+) [RHEA:24296]

Sub-pathway: orotate from (S)-dihydroorotate (quinone route)
Step 1 of 1: dihydroorotate dehydrogenase (quinone) (EC 1.3.5.2). Genes: pyrD (BST17_01095, A0A1W9Z5L2)
  (S)-dihydroorotate + a quinone = orotate + a quinol [RHEA:30187]

Sub-pathway: UMP from orotate
Step 1 of 2: orotate phosphoribosyltransferase (EC 2.4.2.10). Genes: pyrE (BST17_25890, A0A1W9YPH7)
  orotidine 5'-phosphate + diphosphate = orotate + 5-phospho-alpha-D-ribose 1-diphosphate [RHEA:10380]
Step 2 of 2: orotidine-5'-phosphate decarboxylase (EC 4.1.1.23). Genes: pyrF (BST17_17880, A0A1W9YUS0)
  orotidine 5'-phosphate + H(+) = UMP + CO2 [RHEA:11596]
